Teichoic acid biosynthesis - Rickettsia bellii RML369-C
KEGG pathway rbe00552
Organism: Rickettsia bellii RML369-C (Prokaryotes > Bacteria > Alphaproteobacteria > Rickettsia)
Projected from a reference pathway through KEGG orthologs, so not all of it need apply to this organism.
Class: Metabolism > Glycan biosynthesis and metabolism

Teichoic acids (TAs) are a class of cell surface glycopolymers found in the cell wall of Gram-positive bacteria. They are anionic polymers consisting of glycerol phosphate (GroP) or ribitol phosphate (RboP) repeat units linked by phosphodiester bonds. There are two types of teichoic acids: wall teichoic acid (WTA), which is attached to peptidoglycan by a disaccharide linkage unit, and lipoteichoic acid (LTA), which is attached to the plasma membrane by the Glc-DAG anchor. The repat units of both WTA and LTA may further be modified by glycosyl residues and/or D-alanine esters, generating structural variations.

## Reactions
CDP-choline + (FucNAc4N)1 (GalNAc)2 (Glc)1 (Rib-ol)1 (P)1 (PP-Und)1 => (Cho)1 (FucNAc4N)1 (GalNAc)2 (Glc)1 (Rib-ol)1 (P)2 (PP-Und)1. CDP-choline + G13199 <=> CMP + G13200 (R12821, EC 2.7.8.-). Catalysed by lipopolysaccharide cholinephosphotransferase: RBE_0508.
